One subsystem of AGORA2 Treponema denticola H 22, a genome-scale metabolic model of Treponema denticola H 22, version 2.01: 15 reactions and 5 genes.

1. aconitase (half-reaction A, Citrate hydro-lyase), EC 4.2.1.3
   Citrate ⇌ cis-Aconitate + H2O  (cytosol)

2. aconitase (half-reaction B, Isocitrate hydro-lyase), EC 4.2.1.3
   cis-Aconitate + H2O ⇌ Isocitrate  (cytosol)

3. isocitrate dehydrogenase NAD, EC 1.1.1.41
   Isocitrate + NAD+ ⇌ 2-Oxoglutarate + CO2 + NADH  (cytosol)

4. isocitrate dehydrogenase (NADP), EC 1.1.1.42
   Isocitrate + NADP+ ⇌ 2-Oxoglutarate + CO2 + NADPH  (cytosol)

5. Citrate Lyase, EC 4.1.3.6
   Citrate → Acetate + Oxaloacetate  (cytosol)
   Genes: HMPREF9726_RS02075 or HMPREF9726_RS02070 or HMPREF9726_RS02080

6. Malate Dehydrogenase, EC 1.1.1.299, 1.1.1.37
   L-malate + NAD+ ⇌ H+ + NADH + Oxaloacetate  (cytosol)

7. Oxaloacetate synthase, reversible, EC 2.3.3.1, 2.3.3.3, 4.1.3.7
   Citrate + CoA + H+ ⇌ Acetyl-CoA + H2O + Oxaloacetate  (cytosol)

8. phosphoenolpyruvate carboxykinase, EC 4.1.1.49
   ATP + Oxaloacetate ⇌ ADP + CO2 + Phosphoenolpyruvate  (cytosol)

9. succinate dehyrdogenase, EC 1.3.99.1
   FADH2 + Ubiquinone-8 ⇌ FAD + Ubiquinol-8  (cytosol)

10. fumarate reductase, EC 1.3.99.1
   Fumarate + Menaquinol 8 → Menaquinone 8 + Succinate  (cytosol)

11. succinate dehydrogenase, EC 1.3.5.2
   FAD + Succinate ⇌ FADH2 + Fumarate  (cytosol)

12. fumarate reductase, EC 1.3.99.1
   2-Demethylmenaquinol 8 + Fumarate → 2-Demethylmenaquinone 8 + Succinate  (cytosol)

13. succinate dehydrogenase (irreversible), EC 1.3.5.2
   Ubiquinone-8 + Succinate → Fumarate + Ubiquinol-8  (cytosol)

14. fumarate reductase, EC 1.3.99.1
   Fumarate + Ubiquinol-8 → Ubiquinone-8 + Succinate  (cytosol)

15. Fumarase, EC 4.2.1.2
   Fumarate + H2O ⇌ L-malate  (cytosol)
   Genes: HMPREF9726_RS01580 or HMPREF9726_RS01575

Subsystem: Citric acid cycle